Organism: Streptomyces griseus subsp. griseus NBRC 13350. Proteins placed by automatic annotation (unreviewed entries).

Sub-pathway: L-glutamate 5-semialdehyde from L-glutamate
Step 1 of 2: glutamate 5-kinase (EC 2.7.2.11). Genes: proB (SGR_4960, B1VXE3)
  L-glutamate + ATP = L-glutamyl 5-phosphate + ADP [RHEA:14877]

Sub-pathway: L-proline from L-glutamate 5-semialdehyde
Step 1 of 1: pyrroline-5-carboxylate reductase (EC 1.5.1.2). Genes: proC (SGR_4141, B1VT80)
  L-proline + NADP(+) = (S)-1-pyrroline-5-carboxylate + NADPH + 2 H(+) [RHEA:14109]
  L-proline + NAD(+) = (S)-1-pyrroline-5-carboxylate + NADH + 2 H(+) [RHEA:14105]

Not placed at a step:
Other members. Genes: SGR_2703 (B1W3M6)

Pathway: L-proline biosynthesis (amino-acid biosynthesis) in Streptomyces griseus subsp. griseus NBRC 13350.
